Organism: Eucalyptus grandis
Source: MapMan bin assignment (PLAZA 5.0)

Genes assigned to this bin (1):
- LOC104432840 (sm-like protein LSM8)

MapMan bin: RNA processing > pre-mRNA splicing > U6-associated LSm accessory ribonucleoprotein complex > component LSm8
Identifier: 16.2.3.8
Parent bin: RNA processing > pre-mRNA splicing > U6-associated LSm accessory ribonucleoprotein complex
